Organism: Beta vulgaris
Source: MapMan bin assignment (PLAZA 5.0)

Genes assigned to this bin (2):
- EL10Ac1g01200
- EL10Ac1g01164

MapMan bin: Protein biosynthesis > ribosome biogenesis > small ribosomal subunit (SSU) > SSU proteome > component RPS6
Identifier: 17.1.3.1.7
Parent bin: Protein biosynthesis > ribosome biogenesis > small ribosomal subunit (SSU) > SSU proteome
